Valine, leucine, and isoleucine metabolism in Hyphomicrobium facile DSM 1565
Subsystem of EMBL GEMs Hyphomicrobium facile DSM 1565, a genome-scale metabolic model of Hyphomicrobium facile DSM 1565. It holds 18 reactions and 15 genes.
The model file names no subsystems; reactions are grouped by the subsystem or pathway that their identifiers have in BiGG, VMH, KEGG or MetaCyc, so a group may be only a fragment of its pathway.

- H2O + (S)-3-Hydroxyisobutyryl-CoA => CoA + H+ + 3-Hydroxy-2-methylpropanoate in the cytosol. 3-hydroxyisobutyryl-CoA hydrolase (EC 3.1.2.4), encoded by WP_092869717.1.
- NAD+ + 3-Hydroxy-2-methylpropanoate => H+ + NADH + (S)-Methylmalonate semialdehyde in the cytosol. 3-hydroxyisobutyrate dehydrogenase (EC 1.1.1.35), encoded by WP_092869726.1.
- H+ + 2 Pyruvate => (S)-2-Acetolactate + CO2 in the cytosol. Acetolactate synthase (EC 2.2.1.6), encoded by WP_092865489.1 and WP_092865498.1.
- (R)-2,3-Dihydroxy-3-methylbutanoate + NADP+ <=> (S)-2-Acetolactate + H+ + NADPH in the cytosol. Ketol-acid reductoisomerase (2,3-dihydroxy-3-methylbutanoate) (EC 1.1.1.86), encoded by WP_092865504.1.
- O2 + 2 Isobutyryl-CoA => 2 H2O + 2 2-Methylprop-2-enoyl-CoA in the cytosol. Acyl CoA dehydrogenase  isobutyryl CoA (EC 1.3.99.2), encoded by WP_092862696.1 or WP_092868362.1.
- (R)-2,3-Dihydroxy-3-methylbutanoate => 3-Methyl-2-oxobutanoate + H2O in the cytosol. Dihydroxy-acid dehydratase (2,3-dihydroxy-3-methylbutanoate) (EC 4.2.1.9), encoded by WP_092867239.1.
- 3-Methyl-2-oxobutanoate + Acetyl-CoA + H2O => 3-Carboxy-3-hydroxy-4-methylpentanoate + CoA + H+ in the cytosol. 2-isopropylmalate synthase (EC 2.3.3.13), encoded by WP_092865513.1 or WP_092869631.1.
- 2-Isopropylmaleate + H2O <=> 3-Carboxy-3-hydroxy-4-methylpentanoate in the cytosol. 2-isopropylmalate hydratase (EC 4.2.1.33), encoded by WP_092868847.1 or (WP_092868841.1 and WP_092868847.1).
- 2-Oxoglutarate + L-Valine <=> 3-Methyl-2-oxobutanoate + L-Glutamate in the cytosol. Valine transaminase (EC 2.6.1.6), encoded by WP_092864448.1.
- 2-Oxoglutarate + L-Isoleucine <=> (S)-3-Methyl-2-oxopentanoate + L-Glutamate in the cytosol. Isoleucine transaminase (EC 2.6.1.42), encoded by WP_092864448.1.
- 4-Methyl-2-oxopentanoate + L-Glutamate => 2-Oxoglutarate + L-Leucine in the cytosol. Leucine transaminase (irreversible) (EC 2.6.1.67), encoded by WP_092864448.1.
- 3-Carboxy-2-hydroxy-4-methylpentanoate + NAD+ => 3-Carboxy-4-methyl-2-oxopentanoate + H+ + NADH in the cytosol. 3-isopropylmalate dehydrogenase (EC 1.1.1.85), encoded by WP_092868802.1.
- 3-Carboxy-4-methyl-2-oxopentanoate + H+ => 4-Methyl-2-oxopentanoate + CO2 in the cytosol. 2-Oxo-4-methyl-3-carboxypentanoate decarboxylation (EC 1.1.1.85), spontaneous (no gene).
- 3-Carboxy-2-hydroxy-4-methylpentanoate <=> 2-Isopropylmaleate + H2O in the cytosol. 3-isopropylmalate dehydratase (EC 4.2.1.33), encoded by WP_092868847.1 or (WP_092868841.1 and WP_092868847.1).
- L-Threonine => 2-Oxobutanoate + Ammonium in the cytosol. L-threonine deaminase (EC 4.3.1.19), encoded by WP_092869651.1.
- 2-Oxobutanoate + H+ + Pyruvate => (S)-2-Aceto-2-hydroxybutanoate + CO2 in the cytosol. 2-aceto-2-hydroxybutanoate synthase (EC 2.2.1.6), encoded by WP_092865489.1 and WP_092865498.1.
- (S)-2-Aceto-2-hydroxybutanoate + H+ + NADPH <=> (R)-2,3-Dihydroxy-3-methylpentanoate + NADP+ in the cytosol. Ketol-acid reductoisomerase (2-Acetolactate) (EC 1.1.1.86), encoded by WP_092865504.1.
- (R)-2,3-Dihydroxy-3-methylpentanoate => (S)-3-Methyl-2-oxopentanoate + H2O in the cytosol. Dihydroxy-acid dehydratase (2,3-dihydroxy-3-methylpentanoate) (EC 4.2.1.9), encoded by WP_092867239.1.